A KEGG organism pathway
Organism: Thiorhodovibrio litoralis (Prokaryotes > Bacteria > other Gammaproteobacteria > Thiorhodovibrio)
The steps and any description are KEGG's general ones. This genome's genes are matched to them by orthology.

[Reactions]
- 5-Aminopentanoate <=> 5-Oxopentanoate. 5-Aminopentanoate + 2-Oxoglutarate <=> 5-Oxopentanoate + L-Glutamate (R02274, EC 2.6.1.48). Catalysed by 5-aminovalerate/4-aminobutyrate aminotransferase: gabT (Thiosp_04533).
- 5-Oxopentanoate <=> Glutarate. 5-Oxopentanoate + NAD+ + H2O <=> Glutarate + NADH + H+ (R02401, EC 1.2.1.20). Catalysed by succinate-semialdehyde dehydrogenase / glutarate-semialdehyde dehydrogenase: gabD1 (Thiosp_01213), sad_1 (Thiosp_01763), sad_2 (Thiosp_02212).
- [Dihydrolipoyllysine-residue succinyltransferase] S-glutaryldihydrolipoyllysine => Glutaryl-CoA. Glutaryl-CoA + Enzyme N6-(dihydrolipoyl)lysine <=> CoA + [Dihydrolipoyllysine-residue succinyltransferase] S-glutaryldihydrolipoyllysine (R02571, EC 2.3.1.61). Catalysed by 2-oxoglutarate dehydrogenase E2 component (dihydrolipoamide succinyltransferase): sucB (Thiosp_02850).
- Enzyme N6-(dihydrolipoyl)lysine => Enzyme N6-(lipoyl)lysine. Enzyme N6-(dihydrolipoyl)lysine + NAD+ <=> Enzyme N6-(lipoyl)lysine + NADH + H+ (R07618, EC 1.8.1.4). Catalysed by dihydrolipoyl dehydrogenase: lpdA (Thiosp_01018).
- D-Lysine <=> 6-Amino-2-oxohexanoate. D-Lysine + 2-Oxo acid <=> 6-Amino-2-oxohexanoate + D-Amino acid (R02851, EC 2.6.1.21). Catalysed by D-alanine transaminase: dat (Thiosp_00223).

The pathway described above: Lysine degradation - Thiorhodovibrio litoralis
KEGG pathway tlr00310
Class: Metabolism > Amino acid metabolism
